Vesicle trafficking > post-Golgi trafficking > vesicle tethering > RAB-GTPase membrane association
Arabidopsis thaliana, MapMan bin assignment (PLAZA 5.0)

Identifier: 22.3.4.4
Parent bin: Vesicle trafficking > post-Golgi trafficking > vesicle tethering
Child terms with annotated genes: Vesicle trafficking > post-Golgi trafficking > vesicle tethering > RAB-GTPase membrane association > RAB-GTPase geranylgeranyltransferase (RGT) complex (5); Vesicle trafficking > post-Golgi trafficking > vesicle tethering > RAB-GTPase membrane association > RAB-GTPase GDP-dissociation inhibitor (RAB-GDI) (3); Vesicle trafficking > post-Golgi trafficking > vesicle tethering > RAB-GTPase membrane association > RAB-GDI displacement factor (GDF) activities (20)

Vesicle trafficking > post-Golgi trafficking > vesicle tethering > RAB-GTPase membrane association > RAB-GTPase geranylgeranyltransferase (RGT) complex (5):
- REP (Rab escort protein)
- RGTA1 (RAB geranylgeranyl transferase alpha subunit 1)
- RGTA2 (RAB geranylgeranyl transferase alpha subunit 2)
- RGTB1 (RAB geranylgeranyl transferase beta subunit 1)
- RGTB2 (RAB geranylgeranyl transferase beta subunit 2)

Vesicle trafficking > post-Golgi trafficking > vesicle tethering > RAB-GTPase membrane association > RAB-GTPase GDP-dissociation inhibitor (RAB-GDI) (3):
- GDI (GDP dissociation inhibitor family protein / Rab GTPase activator family protein)
- GDI1 (guanosine nucleotide diphosphate dissociation inhibitor 1)
- GDI2 (RAB GDP dissociation inhibitor 2)

Vesicle trafficking > post-Golgi trafficking > vesicle tethering > RAB-GTPase membrane association > RAB-GDI displacement factor (GDF) activities (20):
- MPI7 (CAMV movement protein interacting protein 7)
- PRA1.B4 (prenylated RAB acceptor 1.B4)
- PRA1.B1 (prenylated RAB acceptor 1.B1)
- PRA1.A2 (prenylated RAB acceptor 1.A2)
- AT4G00005 (PRA1 (Prenylated rab acceptor) family protein)
- PRA1.A1 (prenylated RAB acceptor 1.A1)
- PRA1.G2 (prenylated RAB acceptor 1.G2)
- PRA8 (PRA1 (Prenylated rab acceptor) family protein)
- PRA1.B6 (prenylated RAB acceptor 1.B6)
- PRA1.E (prenylated RAB acceptor 1.E)
- PRA1.F4 (prenylated RAB acceptor 1.F4)
- PRA1.H (prenylated RAB acceptor 1.H)
- PRA1.G1 (prenylated RAB acceptor 1.G1)
- PRA1.C (prenylated RAB acceptor 1.C)
- PRA1.A3 (prenylated RAB acceptor 1.A3)
- PRA1.B2 (prenylated RAB acceptor 1.B2)
- PRA1.B3 (prenylated RAB acceptor 1.B3)
- PRA1.B5 (prenylated RAB acceptor 1.B5)
- PRA1.F1 (prenylated RAB acceptor 1.F1)
- PRA7 (PRA1 (Prenylated rab acceptor) family protein)
